MapMan bin: Vesicle trafficking > endocytic trafficking > ubiquitylated cargo adaptation
Species: Solanum tuberosum
Database: MapMan bin assignment (PLAZA 5.0)
Identifier: 22.4.3
Parent bin: Vesicle trafficking > endocytic trafficking
Child terms with annotated genes: Vesicle trafficking > endocytic trafficking > ubiquitylated cargo adaptation > ubiquitin adaptor protein (TOL) (1); Vesicle trafficking > endocytic trafficking > ubiquitylated cargo adaptation > cargo deubiquitination (4)

Vesicle trafficking > endocytic trafficking > ubiquitylated cargo adaptation > ubiquitin adaptor protein (TOL) (1):
LOC102598068

Vesicle trafficking > endocytic trafficking > ubiquitylated cargo adaptation > cargo deubiquitination (4):
- LOC102588096 (AMSH-like ubiquitin thioesterase 1)
- LOC102601117 (ALG-2 interacting protein X)
- LOC102605546 (AMSH-like ubiquitin thioesterase 3)
- PGSC0003DMG402009742
